Organism: Capsicum annuum
Source: MapMan bin assignment (PLAZA 5.0)

Genes assigned to this bin (2):
- CAN.G1073.1
- CAN.G790.25

MapMan bin: Cellular respiration > oxidative phosphorylation > ATP synthase complex > peripheral MF1 subcomplex > subunit epsilon
Identifier: 2.4.6.2.6
Parent bin: Cellular respiration > oxidative phosphorylation > ATP synthase complex > peripheral MF1 subcomplex
